EMBL GEMs Novosphingobium naphthalenivorans NBRC 102051: Central Metabolism
Organism: Novosphingobium naphthalenivorans NBRC 102051
4 reactions and 8 genes.
The model file names no subsystems; reactions are grouped by the subsystem or pathway that their identifiers have in BiGG, VMH, KEGG or MetaCyc, so a group may be only a fragment of its pathway.

1. Inositol 2-dehydrogenase, EC 1.1.1.18
   Myo-Inositol + Nicotinamide adenine dinucleotide => H+ + Nicotinamide adenine dinucleotide - reduced + 2-Inosose  (cytosol)
   Genes: WP_067737799.1

2. 3-oxoacid CoA-transferase (Succinyl-CoA: acetoacetate), EC 2.8.3.5
   Acetoacetate + Succinyl-CoA => Acetoacetyl-CoA + Succinate  (cytosol)
   Genes: WP_067733850.1 or WP_067734286.1 or (WP_067733850.1 and WP_067733851.1) or (WP_067733850.1 and WP_067734286.1) or (WP_067734285.1 and WP_067734286.1) or (WP_067734286.1 and WP_084385093.1)

3. Pyruvate synthase
   Coenzyme A + Pyruvate + Ferredoxin (oxidized form 4:2) => Acetyl-CoA + CO2 + H+ + Ferredoxin (reduced form 4:2)  (cytosol)
   Genes: WP_013833410.1

4. Pyruvate,phosphate dikinase., EC 2.7.9.1
   ATP + Phosphate + Pyruvate => AMP + H+ + Phosphoenolpyruvate + Diphosphate  (cytosol)
   Genes: WP_067734659.1